# Pinene, camphor and geraniol degradation - Cereibacter azotoformans
KEGG pathway cazt00907
Organism: Cereibacter azotoformans (Prokaryotes > Bacteria > Alphaproteobacteria > Cereibacter)
Projected from a reference pathway through KEGG orthologs, so not all of it need apply to this organism.
Class: Metabolism > Metabolism of terpenoids and polyketides

Reactions
* 3-Hydroxy-3-(4-methylpent-3-en-1-yl)glutaryl-CoA => 7-Methyl-3-oxo-6-octenoyl-CoA. 3-Hydroxy-3-(4-methylpent-3-en-1-yl)glutaryl-CoA <=> 7-Methyl-3-oxo-6-octenoyl-CoA + Acetate (R08090, EC 4.1.3.4). Catalysed by hydroxymethylglutaryl-CoA lyase: LV780_08940.
* (2E)-5-Methylhexa-2,4-dienoyl-CoA => 3-Hydroxy-5-methylhex-4-enoyl-CoA. (2E)-5-Methylhexa-2,4-dienoyl-CoA + H2O <=> 3-Hydroxy-5-methylhex-4-enoyl-CoA (R08093, EC 4.2.1.17). Catalysed by 3-hydroxyacyl-CoA dehydrogenase / enoyl-CoA hydratase / 3-hydroxybutyryl-CoA epimerase: LV780_10400.
* 3-Hydroxy-5-methylhex-4-enoyl-CoA => 5-Methyl-3-oxo-4-hexenoyl-CoA. 3-Hydroxy-5-methylhex-4-enoyl-CoA + NAD+ <=> 5-Methyl-3-oxo-4-hexenoyl-CoA + NADH + H+ (R08094, EC 1.1.1.35). Catalysed by 3-hydroxyacyl-CoA dehydrogenase / enoyl-CoA hydratase / 3-hydroxybutyryl-CoA epimerase: LV780_10400.
* cis-2-Methyl-5-isopropylhexa-2,5-dienoyl-CoA => 3-Hydroxy-2,6-dimethyl-5-methylene-heptanoyl-CoA. cis-2-Methyl-5-isopropylhexa-2,5-dienoyl-CoA + H2O <=> 3-Hydroxy-2,6-dimethyl-5-methylene-heptanoyl-CoA (R06411, EC 4.2.1.17). Catalysed by 3-hydroxyacyl-CoA dehydrogenase / enoyl-CoA hydratase / 3-hydroxybutyryl-CoA epimerase: LV780_10400.
* trans-2-Methyl-5-isopropylhexa-2,5-dienoyl-CoA => 3-Hydroxy-2,6-dimethyl-5-methylene-heptanoyl-CoA. trans-2-Methyl-5-isopropylhexa-2,5-dienoyl-CoA + H2O <=> 3-Hydroxy-2,6-dimethyl-5-methylene-heptanoyl-CoA (R06412, EC 4.2.1.17). Catalysed by 3-hydroxyacyl-CoA dehydrogenase / enoyl-CoA hydratase / 3-hydroxybutyryl-CoA epimerase: LV780_10400.
